One subsystem of EMBL GEMs Chelonobacter oris 1662, a genome-scale metabolic model of Chelonobacter oris 1662: 7 reactions and 4 genes.
The model file names no subsystems; reactions are grouped by the subsystem or pathway that their identifiers have in BiGG, VMH, KEGG or MetaCyc, so a group may be only a fragment of its pathway.

- H+ + NADH + O2 + 4-Hydroxyphenylacetate => H2O + NAD+ + 3-4-Dihydroxyphenylacetate in the cytosol. 4 hydroxyphenylacetate 3 monooxygenase nadh (EC 1.14.14.9), encoded by WP_052122348.1.
- O2 + 3-4-Dihydroxyphenylacetate => H+ + 2-Hydroxy-5-carboxymethylmuconate-Semialdehyde in the cytosol. 3 4 dihydroxyphenylacetate 2 3 dioxygenase (EC 1.13.11.15), no gene assigned.
- H2O + NAD+ + 2-Hydroxy-5-carboxymethylmuconate-Semialdehyde => 2 H+ + NADH + 5-Carboxymethyl-2-hydroxymuconate in the cytosol. 4 carboxy 2 hydroxymuconate 6 semialdehyde dehydrogenase (EC 1.2.1.60), no gene assigned.
- 5-Carboxymethyl-2-hydroxymuconate => 5-Carboxy-2-oxohept-3-enedioate in the cytosol. 5 carboxymethyl 2 hydroxymuconate delta isomerase (EC 5.3.3.10), encoded by WP_034613809.1.
- H+ + 5-Carboxy-2-oxohept-3-enedioate => CO2 + 2-Hydroxyhepta-2-4-dienedioate in the cytosol. 5 carboxy 2 oxohept 3 enedioate decarboxylation, encoded by WP_034613465.1 or WP_034613670.1.
- H2O + 2-Hydroxyhepta-2-4-dienedioate => 4-Hydroxy-2-ketopimelate in the cytosol. 2hh24dd hydratase, no gene assigned.
- 4-Hydroxy-2-ketopimelate => Pyruvate + Succinic semialdehyde in the cytosol. 4h2kpi Lyase (EC 4.1.2.52), no gene assigned.

Subsystem: 4 hydroxyphenylacetate catabolism